KBase model GCF_000327485.1: Transport
Organism: Methanoregula formicica SMSP
24 reactions and 25 genes.
The model file names no subsystems; reactions are grouped by the subsystem or pathway that their identifiers have in BiGG, VMH, KEGG or MetaCyc, so a group may be only a fragment of its pathway.

- H2O [cytosol] + ATP [cytosol] + Pb [cytosol] => ADP [cytosol] + Phosphate [cytosol] + H+ [cytosol] + Pb [extracellular space]. Lead (Pb+2) ABC transporter, encoded by METFOR_RS06145 and METFOR_RS11920.
- PPi [cytosol] + H+ [cytosol] => PPi [extracellular space] + H+ [extracellular space]. phosphate ABC transporter permease protein, encoded by METFOR_RS07605 and METFOR_RS10145 and METFOR_RS10160 and METFOR_RS10155.
- NH3 [extracellular space] <=> NH3 [cytosol]. Ammonia transport via diffusion, encoded by METFOR_RS06095.
- H2O [cytosol] + ATP [cytosol] + 2 Citrate [extracellular space] + fe3 [extracellular space] => ADP [cytosol] + Phosphate [cytosol] + H+ [cytosol] + 2 Citrate [cytosol] + fe3 [cytosol]. iron (III) dicitrate transport via ABC system, encoded by METFOR_RS04405 and METFOR_RS04215.
- H2O [cytosol] + ATP [cytosol] + Vitamin B12r [extracellular space] => ADP [cytosol] + Phosphate [cytosol] + H+ [cytosol] + Vitamin B12r [cytosol]. ATP phosphohydrolase (vitamin B12-importing) (EC 3.6.3.33), encoded by METFOR_RS04630 and METFOR_RS04505 and METFOR_RS04580 and METFOR_RS04575 and METFOR_RS04200 and METFOR_RS04210 and METFOR_RS04590 and METFOR_RS04400 and METFOR_RS03140.
- Arsenate [cytosol] => Arsenate [extracellular space]. Arsenate transporter, encoded by METFOR_RS06230.
- Phosphate [cytosol] + H+ [cytosol] => Phosphate [extracellular space] + H+ [extracellular space]. Inorganic phosphate transporter (EC 2.A.20.-.-), encoded by METFOR_RS07605 and METFOR_RS10145 and METFOR_RS10160 and METFOR_RS10155.
- Zn2+ [cytosol] + H+ [extracellular space] + K+ [extracellular space] <=> Zn2+ [extracellular space] + H+ [cytosol] + K+ [cytosol]. ZN2t4, encoded by METFOR_RS13270.
- L-Tryptophan [extracellular space] + H+ [extracellular space] <=> L-Tryptophan [cytosol] + H+ [cytosol]. L-tryptophan transport in via proton symport (EC 2.A.3.1.-), encoded by METFOR_RS08190.
- Co2+ [cytosol] <=> Co2+ [extracellular space]. cobalt transport in/out via permease (no H+), encoded by METFOR_RS03000.
- H2O [cytosol] + ATP [cytosol] + Nitrate [extracellular space] => ADP [cytosol] + Phosphate [cytosol] + H+ [cytosol] + Nitrate [cytosol]. nitrate-transporting ATPase (EC 3.6.3.26, 7.3.2.e), encoded by METFOR_RS11750.
- H+ [extracellular space] + Nitrate [extracellular space] <=> H+ [cytosol] + Nitrate [cytosol]. nitrate transport in via proton symport, encoded by METFOR_RS02890.
- H+ [extracellular space] + K+ [extracellular space] + Cd2+ [cytosol] <=> H+ [cytosol] + K+ [cytosol] + Cd2+ [extracellular space]. cadminum transport out via antiport, encoded by METFOR_RS13270.
- H2O [cytosol] + ATP [cytosol] + Fe(III)dicitrate [extracellular space] => ADP [cytosol] + Phosphate [cytosol] + H+ [cytosol] + Fe(III)dicitrate [cytosol]. Fe(III)dicitrate-ABC transport (EC 3.6.3.34, 7.2.2.r), encoded by METFOR_RS04405 and METFOR_RS04215.
- H2O [cytosol] + ATP [cytosol] + BIOT [extracellular space] => ADP [cytosol] + Phosphate [cytosol] + H+ [cytosol] + BIOT [cytosol]. Biotin ABC transporter, encoded by METFOR_RS06555.
- O2 [extracellular space] <=> O2 [cytosol]. O2 transport via diffusion, no gene assigned.
- H2O [cytosol] + ATP [cytosol] + Vitamin B12 [extracellular space] => ADP [cytosol] + Phosphate [cytosol] + H+ [cytosol] + Vitamin B12 [cytosol]. Vitamin ABC transport, encoded by METFOR_RS04630 and METFOR_RS04505 and METFOR_RS04575 and METFOR_RS04580 and METFOR_RS04200 and METFOR_RS04210 and METFOR_RS04590 and METFOR_RS04400 and METFOR_RS03140.
- CO2 [extracellular space] <=> CO2 [cytosol]. CO2 transporter via diffusion, no gene assigned.
- Cl- [extracellular space] => Cl- [cytosol]. chlorideion transport out via diffusion, no gene assigned.
- Sulfate [extracellular space] + H+ [extracellular space] => Sulfate [cytosol] + H+ [cytosol]. sulfate transport in via proton symport (EC 2.A.53.-.-), no gene assigned.
- H2O [cytosol] + ATP [cytosol] + Cu2+ [extracellular space] => ADP [cytosol] + Phosphate [cytosol] + Cu2+ [cytosol] + H+ [cytosol]. Copper transport via ABC system, encoded by METFOR_RS06145 and METFOR_RS11920.
- H2O [cytosol] + ATP [cytosol] + Cu2+ [cytosol] => ADP [cytosol] + Phosphate [cytosol] + Cu2+ [extracellular space] + H+ [cytosol]. Copper-transporting ATPase (EC 3.6.3.-, 3.6.3.4, 3.A.3.-.-), encoded by METFOR_RS06145 and METFOR_RS11920.
- H2O [cytosol] + ATP [cytosol] + Mg [extracellular space] => ADP [cytosol] + Phosphate [cytosol] + H+ [cytosol] + Mg [cytosol]. Mg2+-importing ATPase (EC 3.6.3.2, 7.2.2.m), no gene assigned.
- Mg [cytosol] <=> Mg [extracellular space]. magnesium transport in/out via permease (no H+) (EC 1.A.35.-.-), encoded by METFOR_RS03000.

Genes: METFOR_RS06145, METFOR_RS11920, METFOR_RS07605, METFOR_RS10145, METFOR_RS10160, METFOR_RS10155, METFOR_RS06095, METFOR_RS04405, METFOR_RS04215, METFOR_RS04630, METFOR_RS04505, METFOR_RS04580, METFOR_RS04575, METFOR_RS04200, METFOR_RS04210, METFOR_RS04590, METFOR_RS04400, METFOR_RS03140, METFOR_RS06230, METFOR_RS13270, METFOR_RS08190, METFOR_RS03000, METFOR_RS11750, METFOR_RS02890, METFOR_RS06555